Organism: Pseudomonas borbori. Proteins placed by automatic annotation (unreviewed entries).

Member: preQ1 synthase (EC 1.7.1.13). Genes: queF (SAMN05216190_1415, A0A1I5WLA0)
  7-aminomethyl-7-carbaguanine + 2 NADP(+) = 7-cyano-7-carbaguanine + 2 NADPH + 3 H(+) [RHEA:13409]
Member: tRNA-guanosine(34) preQ1 transglycosylase (EC 2.4.2.29). Genes: tgt (SAMN05216190_13155, A0A1I5VK24)
  7-aminomethyl-7-carbaguanine + guanosine(34) in tRNA = 7-aminomethyl-7-carbaguanosine(34) in tRNA + guanine [RHEA:24104]
Member: S-adenosylmethionine:tRNA ribosyltransferase-isomerase (EC 2.4.99.17). Genes: queA (SAMN05216190_13156, A0A1I5VJV4)
  7-aminomethyl-7-carbaguanosine(34) in tRNA + S-adenosyl-L-methionine = epoxyqueuosine(34) in tRNA + adenine + L-methionine + 2 H(+) [RHEA:32155]
Member: epoxyqueuosine reductase (EC 1.17.99.6). Genes: queG (SAMN05216190_11544, A0A1I5S774)
  epoxyqueuosine(34) in tRNA + AH2 = queuosine(34) in tRNA + A + H2O [RHEA:32159]

Pathway: tRNA-queuosine biosynthesis (trna modification) in Pseudomonas borbori.
